Photosynthesis > photophosphorylation > chlororespiration > NADH dehydrogenase-like (NDH) complex > subcomplex A > component NdhO
Selaginella moellendorffii, MapMan bin assignment (PLAZA 5.0)

Identifier: 1.1.8.1.2.8
Parent bin: Photosynthesis > photophosphorylation > chlororespiration > NADH dehydrogenase-like (NDH) complex > subcomplex A

Genes assigned to this bin (2):
- SMO367G0120
- SMO367G1275
